Regulon: LOC107426863 targets
Species: Ziziphus jujuba
Database: PlantRegMap
Product: ethylene-responsive transcription factor ERF086
Method: promoter scan with the factor's binding motif, no further support

Genes with the motif in their promoter (1173):
LOC107422501, LOC107432202, TRNAE-CUC, LOC107421806, LOC107418231, LOC107434472, LOC107430873, LOC107415450, LOC107429174, LOC107405936, LOC107406676, LOC107413415, LOC107429181, LOC107415462, LOC107434447, LOC107415193, LOC107432807, LOC107407903, LOC107408037, LOC107409533, LOC107426749, LOC107428731, LOC107409228, LOC107408458, LOC107426160,
LOC107424016, LOC107415060, LOC107409114, LOC107407856, LOC107426092, LOC107408919, LOC107412256, LOC107420291, LOC107418194, LOC107417844, LOC107423853, LOC107426089, LOC107414934, LOC107407547, LOC107419654, LOC107422469, LOC107431801, LOC107407950, LOC107414985, LOC107429684, LOC107410439, LOC107414692, LOC107408269, LOC107418100, LOC107408277,
LOC107406663, LOC107428222, LOC107404352, LOC107407555, LOC107412869, LOC107406091, LOC107419972, LOC107409300, LOC107434483, LOC107435436, LOC107404543, LOC107429402, LOC107408714, LOC107415123, LOC107408639, LOC107411641, LOC107407838, LOC107409027, LOC107429473, LOC107414260, LOC107414623, LOC107409248, LOC107409111, LOC107409311, LOC107405186,
LOC107418567, LOC107409243, LOC107407726, LOC107407243, LOC107407972, LOC107412455, LOC107433998, LOC107416629, LOC107408717, LOC107422665, LOC107423961, LOC107429370, LOC107409198, LOC107419333, LOC107425267, LOC107407475, LOC107408719, LOC107426062, LOC107406958, LOC107432230, LOC107412417, LOC107407609, LOC107415978, LOC107408423, LOC107404202,
LOC107418490, LOC107406736, LOC107413529, LOC107408302, LOC107413301, LOC107426351, LOC107408538, LOC107435140, LOC107413214, LOC107408619, LOC107425583, LOC107410504, LOC107409189, LOC107412786, LOC107409238, LOC107420408, LOC107409050, LOC107403821, LOC107407804, LOC107411768, LOC107408753, LOC107423710, TRNAK-CUU, LOC107410362, LOC107411562,
LOC107421079, LOC107413126, LOC107428307, LOC107425973, LOC107409366, LOC107408825, LOC107411929, LOC107414222, LOC107424171, LOC107408613, LOC107406232, LOC107408587, LOC107407947, LOC107407757, LOC107433181, LOC107416323, LOC107426665, LOC107416539, LOC107420696, LOC107408341, LOC107416066, LOC107434970, LOC107426855, LOC107424716, LOC107413317,
LOC107419629, LOC107433086, LOC107414556, LOC107403588, LOC107409607, LOC107421491, LOC107409340, LOC107417655, LOC107409087, LOC107414402, LOC107426948, LOC107409170, LOC107424925, LOC107432667, LOC107419793, LOC107405491, LOC107417910, LOC107407904, LOC107431115, LOC107414220, LOC107404235, LOC107409905, LOC107420416, LOC107408022, LOC107433673,
LOC107431911, LOC107420062, LOC107409256, LOC107406230, LOC107409260, LOC107412371, LOC107407634, LOC107405412, LOC107431761, LOC107415550, LOC107408100, LOC107428447, LOC107412339, LOC107412589, LOC107409501, LOC107432654, LOC107435392, LOC107415583, LOC107435090, LOC107430966, LOC107419309, LOC107414925, LOC107431371, LOC107406751, LOC107405905,
LOC107407246, LOC107422626, LOC107432091, LOC107408796, LOC107408670, LOC107431714, LOC107409390, LOC107434346, LOC107407952, LOC107408702, LOC107409133, LOC107408652, LOC107432141, LOC107415975, LOC107428182, TRNAR-ACG, LOC107406420, LOC107426036, LOC107405605, LOC107409222, LOC107408102, LOC107406692, LOC107414875, LOC107430618, LOC107414048,
LOC107407984, LOC107420520, LOC107433089, LOC107418927, LOC107408026, LOC107416362, LOC107428220, LOC107406432, LOC107404321, LOC107408081, LOC107408744, LOC107408228, LOC107409460, LOC107408422, LOC107407258, LOC107421551, LOC107423548, LOC107409486, LOC107408353, LOC107421125, LOC107409145, LOC107414846, LOC107424713, LOC107409924, LOC107428125,
LOC107418373, LOC107410824, LOC107408918, LOC107405392, LOC107403943, LOC107422240, LOC107412748, LOC107408430, TRNAR-UCU, LOC107409498, LOC107408111, LOC107407456, LOC107428395, LOC107405778, LOC107418294, LOC107414622, LOC107409543, LOC107411135, LOC107408125, LOC107409059, LOC107427797, LOC107403691, LOC107417308, LOC107416555, LOC107406145,
LOC107432031, LOC107409082, LOC107426221, LOC107408209, LOC107423917, LOC107407626, LOC107408271, LOC107418890, LOC107409698, LOC107432280, LOC107415400, LOC107409690, LOC107412200, LOC107408360, LOC107415703, LOC107420064, LOC107412235, LOC107430551, LOC107409068, LOC107420867, LOC107412914, LOC107425701, LOC107419360, LOC107425899, LOC107418553,
LOC107407370, LOC107408385, LOC107409601, LOC107410105, LOC107418120, LOC107417545, LOC107426091, LOC107403421, LOC107408319, LOC107424715, LOC107421201, LOC107413203, LOC107405006, LOC107419216, LOC107408994, LOC107423435, LOC107405903, LOC107414653, LOC107405388, LOC107425136, LOC107430792, LOC107406106, LOC107428172, LOC107431437, LOC107424595,
LOC107423066, LOC107408356, LOC107410176, LOC107403587, LOC107409428, LOC107427353, LOC107405680, LOC107409803, LOC107408438, LOC107404334, LOC107405326, LOC107422344, LOC107403611, LOC107405139, LOC107408391, LOC107425354, LOC107428067, LOC107404094, LOC107417781, LOC107403430, LOC107409949, LOC107405086, LOC107435272, LOC107425994, LOC107407645,
LOC107434504, LOC107427394, LOC107424889, LOC107427942, LOC107407425, LOC107426745, LOC107410007, LOC107425317, LOC107409664, LOC107410962, LOC107428642, LOC107435383, LOC107422925, LOC107415371, LOC107414520, LOC107432962, LOC107408079, LOC107421013, LOC107423987, LOC107433599, LOC107408668, LOC107405747, LOC107408003, LOC107408244, LOC107416413,
LOC107422216, LOC107414751, LOC107430898, LOC107409209, LOC107407549, LOC107419844, LOC107416132, LOC107420168, LOC107421318, LOC107410337, LOC107415645, LOC107417041, LOC107433076, LOC107409128, LOC107408116, LOC107408390, LOC107426662, LOC107434031, LOC107418325, LOC107418836, LOC107407975, LOC107409795, LOC107413795, LOC107414750, LOC107408321,
LOC107418978, LOC107412561, LOC107422166, LOC107426419, LOC107421701, LOC107408711, LOC107407918, LOC107426075, LOC107426881, LOC107434478, LOC107408584, LOC107404380, LOC107409213, LOC107430986, LOC107408420, LOC107409796, LOC107416008, LOC107412543, LOC107409549, LOC107409790, LOC107432448, LOC107410826, LOC107409119, LOC107408369, LOC107407244,
LOC107418154, LOC107413590, LOC107406799, LOC107406332, LOC107404765, LOC107415762, LOC107420846, LOC107428385, LOC107434857, LOC107409336, LOC107430434, LOC107414238, LOC107425010, LOC107433327, LOC107409003, LOC107420490, LOC107409449, LOC107408866, LOC107408092, LOC107413434, LOC107421213, LOC107411898, LOC107423960, LOC107433459, LOC107419065,
LOC107408368, LOC107408036, LOC107428345, LOC107408236, LOC107422569, LOC107417142, LOC107408114, LOC107404115, LOC107435943, LOC107416166, LOC107426329, LOC107416524, LOC107420555, LOC107409314, LOC107409383, LOC107425711, LOC107405430, LOC107408264, LOC107430840, LOC107409443, LOC107411079, LOC107406272, LOC107408484, LOC107423952, LOC107419303,
LOC107434808, LOC107410341, LOC107419733, LOC107404557, LOC107419779, LOC107429892, LOC107433316, LOC107415152, LOC107416937, LOC107435606, LOC107420447, LOC107427823, LOC107407760, LOC107434887, LOC107405525, LOC107408287, LOC107408829, LOC107403580, LOC107433523, LOC107428369, LOC107415825, LOC107408127, LOC107429834, LOC107428303, LOC107405755,
LOC107421738, LOC107419636, LOC107409038, LOC107408973, LOC107427724, LOC107411168, LOC107412687, LOC107421830, LOC107431231, LOC107433987, LOC107433041, LOC107415807, LOC107408261, LOC107407596, LOC107407562, LOC107407635, TRNAP-AGG, LOC107408379, LOC107408626, LOC107421758, LOC107408536, LOC107415263, LOC107434588, LOC107420263, LOC107409397,
LOC107416683, LOC107417376, LOC107420966, LOC107435193, LOC107413105, LOC107409675, LOC107416046, LOC107411020, LOC107408307, LOC107432446, LOC107425227, LOC107407681, LOC107430179, LOC107419832, LOC107423875, LOC107420967, LOC107409054, LOC107409134, LOC107407916, LOC107406724, LOC107416255, LOC107408359, LOC107415358, LOC107408888, LOC107430079,
LOC107407927, LOC107424796, LOC107407327, LOC107408710, LOC107413123, LOC107426227, LOC107415379, LOC107418245, LOC107419751, LOC107428583, LOC107424613, LOC107404559, LOC107417509, LOC107409962, LOC107434997, TRNAA-CGC, LOC107408393, LOC107407644, LOC107415788, LOC107405686, LOC107431632, LOC107423002, LOC107418904, LOC107405433, LOC107408263,
LOC107407786, LOC107427631, LOC107415698, LOC107406602, LOC107412649, LOC107408605, LOC107404779, LOC107413729, LOC107429559, LOC107403794, LOC107429825, LOC107416020, LOC107428972, LOC107408322, LOC107428122, LOC107428612, LOC107409956, LOC107424059, LOC107410219, LOC107408364, LOC107409943, LOC107416677, LOC107408049, LOC107409377, LOC107420418,
LOC107407533, LOC107412876, LOC107417391, LOC107408061, LOC107413210, LOC107427327, LOC107434716, LOC107416176, LOC107408933, LOC107409808, LOC107430212, LOC107404225, LOC107407496, LOC107407188, LOC107432262, LOC107429637, LOC107403362, LOC107428426, LOC107406328, LOC107419593, LOC107430968, LOC107412808, LOC107408038, LOC107435515, LOC107408429,
LOC107419774, LOC107417613, LOC107408972, LOC107408227, LOC107409365, LOC107431072, LOC107425500, LOC107405316, LOC107408091, LOC107409967, LOC107431989, LOC107416835, LOC107406625, LOC107431400, LOC107407063, LOC107429196, LOC107430535, LOC107433238, LOC107432357, LOC107407326, LOC107414267, LOC107412585, LOC107425588, LOC107408472, LOC107429603,
LOC107408903, LOC107418025, LOC107417921, LOC107412021, LOC107408985, LOC107409464, LOC107423996, LOC107413171, LOC107426597, LOC107414258, LOC107435249, LOC107409251, LOC107404553, LOC107406696, LOC107420322, LOC107403736, LOC107409568, LOC107430077, LOC107408699, LOC107424237, LOC107408446, LOC107408357, LOC107408645, LOC107408335, LOC107414913,
LOC107406814, LOC107403526, LOC107426623, LOC107431401, LOC107426919, LOC107410455, LOC107420717, LOC107408140, LOC107416542, LOC107432070, LOC107408679, LOC107408562, LOC107408270, LOC107416645, LOC107408406, LOC107406471, LOC107435529, LOC107420973, LOC107416602, LOC107408566, LOC107418209, LOC107408573, LOC107403537, LOC107425320, LOC107434470,
LOC107408184, LOC107409677, LOC107422908, LOC107417458, LOC107434487, LOC107435279, LOC107408318, LOC107409069, LOC107412158, LOC107426346, LOC107407175, LOC107406255, LOC107434062, LOC107432414, LOC107435283, LOC107430238, LOC107432615, LOC107423888, LOC107409171, LOC107418267, LOC107407245, LOC107416636, LOC107425099, LOC107408033, LOC107409185,
LOC107409139, LOC107416005, LOC107434810, LOC107413251, LOC107435718, LOC107408457, LOC107407582, LOC107408632, LOC107408164, LOC107425019, LOC107430478, LOC107408075, LOC107407741, LOC107407120, LOC107409267, LOC107409458, LOC107429477, LOC107407620, LOC107408421, LOC107409719, LOC107428112, LOC107415732, LOC107430929, LOC107417716, LOC107428633,
LOC107409151, LOC107418020, LOC107407428, LOC107420015, LOC107409001, LOC107410924, LOC107407880, TRNAR-CCU, LOC107424430, LOC107406760, LOC107421785, LOC107409400, LOC107433789, LOC107415637, LOC107408395, LOC107408627, LOC107427488, LOC107410145, LOC107430449, LOC107421200, LOC107411136, LOC107435183, LOC107409623, LOC107407833, LOC107412823,
LOC107429351, LOC107433136, LOC107424949, LOC107407612, LOC107415153, LOC107432217, LOC107419960, LOC107409725, LOC107408295, LOC107409421, LOC107403517, LOC107409289, LOC107408237, LOC107422900, LOC107431768, LOC107405635, LOC107414320, LOC107409067, LOC107417713, LOC107435131, LOC107418962, LOC107435320, LOC107426856, LOC107404027, LOC107428505,
LOC107410736, LOC107409875, LOC107407980, LOC107417135, LOC107408141, LOC107409647, LOC107419717, LOC107434994, LOC107408826, LOC107409055, LOC107420741, LOC107427864, LOC107415035, TRNAS-CGA, LOC107412836, LOC107406394, LOC107415415, LOC107422255, LOC107404800, LOC107418420, LOC107408355, LOC107408842, LOC107432171, LOC107408499, LOC107409321,
LOC107432584, LOC107428568, LOC107403463, LOC107418232, LOC107416363, LOC107408021, LOC107414706, LOC107403266, LOC107432914, LOC107407624, LOC107406368, LOC107431861, LOC107409646, LOC107427043, LOC107410195, LOC107408260, LOC107427489, LOC107409583, LOC107409455, LOC107425888, LOC107407195, LOC107423714, LOC107429585, LOC107418893, LOC107408210,
LOC107428397, LOC107408266, LOC107421882, LOC107431691, LOC107407441, LOC107434349, LOC107430404, LOC107411500, LOC107408470, LOC107406788, LOC107422357, LOC107417386, LOC107410527, LOC107407849, LOC107408206, LOC107427099, LOC107426680, LOC107410099, LOC107408405, LOC107421876, LOC107408334, LOC107426741, LOC107412206, LOC107409463, LOC107429692,
LOC107413068, LOC107419627, LOC107408366, LOC107406076, LOC107408830, LOC107431410, LOC107408506, LOC107405529, LOC107409387, LOC107430802, LOC107423655, LOC107408475, LOC107409640, LOC107410733, LOC107407902, LOC107427991, LOC107426871, LOC107411623, LOC107412732, LOC107430464, LOC107424315, LOC107411177, LOC107429827, LOC107403282, LOC107409306,
LOC107408308, LOC107420901, LOC107420126, LOC107409231, LOC107408190, LOC107409045, LOC107418035, LOC107408893, LOC107408927, LOC107420920, LOC107409150, LOC107423422, LOC107407907, LOC107409135, LOC107415781, LOC107409086, LOC107409193, LOC107429936, LOC107435940, LOC107413163, LOC107425246, LOC107426384, LOC107407857, LOC107408296, LOC107403904,
LOC107428321, LOC107408383, LOC107416369, LOC107434956, LOC107408053, LOC107428446, LOC107403624, LOC107424903, LOC107419460, LOC107426849, LOC107426037, LOC107408101, LOC107409329, LOC107427401, LOC107433212, LOC107423454, LOC107423009, LOC107408685, LOC107416386, LOC107419665, LOC107418957, LOC107428338, LOC107422356, LOC107403449, LOC107404970,
TRNAA-AGC, LOC107417661, LOC107410356, LOC107423037, LOC107423255, LOC107418561, LOC107415845, LOC107406582, LOC107407787, LOC107403936, LOC107429247, LOC107435831, LOC107409517, LOC107407526, LOC107408551, LOC107431776, LOC107410336, LOC107409706, LOC107407116, LOC107409672, LOC107424522, LOC107414998, LOC107408603, LOC107404101, LOC107406617,
LOC107418782, LOC107423068, LOC107417682, LOC107408683, LOC107428584, LOC107427993, LOC107418051, LOC107426029, LOC107414475, LOC107428324, LOC107405768, LOC107408471, LOC107413506, LOC107421894, LOC107408045, LOC107414458, LOC107425271, LOC107405403, LOC107409194, LOC107407906, LOC107407961, LOC107417924, LOC107411321, LOC107427541, LOC107429383,
LOC107429725, LOC107427957, LOC107432298, LOC107408113, LOC107426233, LOC107409290, LOC107406749, LOC107406516, LOC107425038, LOC107408552, LOC107409662, LOC107409569, LOC107419271, LOC107408272, LOC107407257, LOC107415327, LOC107426097, TRNAR-CCG, LOC107404595, LOC107423680, LOC107407625, LOC107429240, LOC107416048, LOC107408415, LOC107407953,
LOC107409025, LOC107409616, LOC107408032, LOC107407919, LOC107410506, LOC107409702, LOC107413329, LOC107426723, LOC107405953, LOC107431403, LOC107430623, LOC107428960, LOC107416692, LOC107408892, LOC107420957, LOC107419030, LOC107408200, LOC107429707, LOC107431555, LOC107406753, LOC107415501, LOC107406919, LOC107431121, LOC107420172, LOC107405376,
LOC107414315, LOC107434429, LOC107415075, LOC107403668, LOC107425732, LOC107420542, LOC107403997, LOC107406877, LOC107421273, LOC107419567, LOC107408900, LOC107404758, LOC107407457, LOC107414371, LOC107407858, LOC107406034, LOC107431780, LOC107407673, LOC107428326, LOC107420954, LOC107424519, LOC107408340, LOC107412287, LOC107409399, LOC107421623,
LOC107408025, LOC107417371, LOC107407742, LOC107409686, LOC107421199, LOC107412951, LOC107420968, LOC107403439, LOC107424718, LOC107424724, LOC107409294, LOC107406203, LOC107429838, LOC107415810, LOC107432118, TRNAS-GCU, LOC107414678, LOC107405596, LOC107435678, LOC107409714, LOC107415308, LOC107416685, LOC107421064, LOC107429641, LOC107420857,
LOC107416877, LOC107428387, LOC107428504, LOC107429220, LOC107426067, LOC107432048, LOC107410537, LOC107416747, LOC107409515, LOC107419128, LOC107422257, LOC107435851, LOC107430167, LOC107408737, LOC107412566, LOC107407356, LOC107424679, LOC107434888, LOC107408640, LOC107411571, LOC107405669, LOC107417381, LOC107421844, TRNAE-UUC, LOC107427786,
LOC107407827, LOC107433826, LOC107415800, LOC107408060, LOC107408854, LOC107431785, LOC107434829, LOC107407734, LOC107408354, LOC107431467, LOC107405711, LOC107412902, LOC107408682, LOC107409273, LOC107406146, LOC107408986, LOC107420705, LOC107408704, LOC107416156, LOC107419127, LOC107421888, LOC107406910, LOC107432006, LOC107428056, LOC107409507,
LOC107429913, LOC107428507, LOC107413735, LOC107410066, LOC107430448, LOC107428699, LOC107434869, LOC107422034, LOC107412834, LOC107431315, LOC107417007, LOC107420609, LOC107419757, LOC107411173, LOC107412742, LOC107435102, LOC107408304, LOC107410576, LOC107422710, LOC107414668, LOC107433980, LOC107409326, LOC107412356
